Organism: Halalkalibacter krulwichiae. Proteins placed by automatic annotation (unreviewed entries).

Sub-pathway: (S)-dihydroorotate from bicarbonate
Step 1 of 3: carbamoyl-phosphate synthase (glutamine-hydrolyzing) (EC 6.3.5.5); glutaminase (EC 3.5.1.2). Genes: carA_1 (BkAM31D_15105, A0A1X9MCD9), carA_2 (BkAM31D_17575, A0A1X9MFT9)
  hydrogencarbonate + L-glutamine + 2 ATP + H2O = carbamoyl phosphate + L-glutamate + 2 ADP + phosphate + 2 H(+) [RHEA:18633]
  L-glutamine + H2O = L-glutamate + NH4(+) [RHEA:15889]
Step 1 of 3: carbamoyl-phosphate synthase (glutamine-hydrolyzing) (EC 6.3.5.5); carbamoyl-phosphate synthase (ammonia) (EC 6.3.4.16). Genes: carB_1 (BkAM31D_15100, A0A1X9MC87), carB_2 (BkAM31D_17570, A0A1X9MH99)
  hydrogencarbonate + L-glutamine + 2 ATP + H2O = carbamoyl phosphate + L-glutamate + 2 ADP + phosphate + 2 H(+) [RHEA:18633]
  hydrogencarbonate + NH4(+) + 2 ATP = carbamoyl phosphate + 2 ADP + phosphate + 2 H(+) [RHEA:18029]
Step 2 of 3: aspartate carbamoyltransferase (EC 2.1.3.2). Genes: pyrB (BkAM31D_15115, A0A1X9MCD2)
  carbamoyl phosphate + L-aspartate = N-carbamoyl-L-aspartate + phosphate + H(+) [RHEA:20013]
Step 3 of 3: dihydroorotase (EC 3.5.2.3). Genes: pyrC (BkAM31D_15110, A0A1X9MCA8)
  (S)-dihydroorotate + H2O = N-carbamoyl-L-aspartate + H(+) [RHEA:24296]

Sub-pathway: orotate from (S)-dihydroorotate (NAD(+) route)
Step 1 of 1: dihydroorotate dehydrogenase (NAD(+)) (EC 1.3.1.14). Genes: pyrD (BkAM31D_15090, A0A1X9MG30)
  (S)-dihydroorotate + NAD(+) = orotate + NADH + H(+) [RHEA:13513]
  (S)-dihydroorotate + A = orotate + AH2 [RHEA:18073]

Sub-pathway: UMP from orotate
Step 1 of 2: orotate phosphoribosyltransferase (EC 2.4.2.10). Genes: pyrE (BkAM31D_15080, A0A1X9MHP7)
  orotidine 5'-phosphate + diphosphate = orotate + 5-phospho-alpha-D-ribose 1-diphosphate [RHEA:10380]
Step 2 of 2: orotidine-5'-phosphate decarboxylase (EC 4.1.1.23). Genes: pyrF (BkAM31D_15085, A0A1X9MKB0)
  orotidine 5'-phosphate + H(+) = UMP + CO2 [RHEA:11596]

Not placed at a step:
Other members. Genes: pyrK (BkAM31D_15095, A0A1X9MEI9)

Pathway: UMP biosynthesis via de novo pathway (pyrimidine metabolism) in Halalkalibacter krulwichiae.
